long-chain fatty acid activation

Organism: Triticum urartu
Source: WheataCyc enzyme list, placed on PMN pathways by enzyme name (computationally predicted pathway/genome database)

Steps:
1. a long-chain fatty acid + coenzyme A + ATP => a long-chain fatty acyl-CoA + diphosphate + AMP (EC 6.2.1.3; RXN-7904)
   enzyme: Very long-chain acyl-CoA synthetase, encoded by TuG1812G0400001226.01, TuG1812G0400001228.01, TuG1812G0100004786.01, TuG1812G0700004547.01, TuG1812S0000266800.01, TuG1812S0000601300.01, TuG1812S0001090400.01, TuG1812G0600002373.01, TuG1812G0300002777.01, TuG1812G0300003443.01, TuG1812G0500001569.01, TuG1812G0100000923.01, TuG1812G0500001948.01, TuG1812G0700001191.01

Genes (14): TuG1812G0400001226.01, TuG1812G0400001228.01, TuG1812G0100004786.01, TuG1812G0700004547.01, TuG1812S0000266800.01, TuG1812S0000601300.01, TuG1812S0001090400.01, TuG1812G0600002373.01, TuG1812G0300002777.01, TuG1812G0300003443.01, TuG1812G0500001569.01, TuG1812G0100000923.01, TuG1812G0500001948.01, TuG1812G0700001191.01

Identifier: PWY-5143
Synonyms: long-chain acyl-CoA synthetase pathway
Pathway class: Metabolite Activation; Fatty Acid and Lipid Biosynthesis
Evidence in the reference record: experimental

Summary (from the reference record of this pathway):
Acyl-CoA synthetases (ACS) are important in intracellular movements of fatty acids. Intracellular membranes are generally barriers of acyl-CoAs, thus fatty acid transport involves the generation of free fatty acids and subsequent activation to acyl-CoAs after crossing the membrane. Acyl-CoAs are substrates for the biosynthesis of seed storage lipids, membrane lipids, wax, cutin and suberin. In plant cells, ACS activity has been detected in plastids, oil bodies, peroxisomes, mitochondria, and the ER. The Arabidopsis genome has nine functional genes encoding acyl-CoA synthetase[PMID 12177484]. Genetic and biochemical evidence have sorted physiological roles for some of them. The plastidial LACS9 contributes to the activation of de novo synthesized fatty acids during their exporting from the chloroplast[PMID 12177483]. LACS6 and LACS7 are peroxisome-localized and are involved in fatty acids beta-oxidation (fatty acid β-oxidation II (peroxisome)) in the peroxisome[PMID 12366803]. LACS2 is required for cutin biosynthesis (cutin biosynthesis). LACS2 was shown to activate the cutin monomer 16-hydroxypalmitate[PMID 14973169]. The resulted 16-hydroxypalmitoyl-CoA is a substrate for the second hydroxylation to yield another cutin monomer 10,16-dihydroxypalmitate.
